Organism: Symbiobacterium thermophilum IAM 14863. Proteins placed by automatic annotation (unreviewed entries).

Sub-pathway: protein N(6)-(lipoyl)lysine from lipoate
Step 1 of 2: lipoate--protein ligase (EC 6.3.1.20). Genes: STH561 (Q67RZ7)
  L-lysyl-[lipoyl-carrier protein] + (R)-lipoate + ATP = N(6)-[(R)-lipoyl]-L-lysyl-[lipoyl-carrier protein] + AMP + diphosphate + H(+) [RHEA:49288]

Pathway: protein lipoylation via exogenous pathway (protein modification) in Symbiobacterium thermophilum IAM 14863.
